One subsystem of EMBL GEMs Xylella fastidiosa 9a5c, a genome-scale metabolic model of Xylella fastidiosa 9a5c: 14 reactions and 11 genes.
The model file names no subsystems; reactions are grouped by the subsystem or pathway that their identifiers have in BiGG, VMH, KEGG or MetaCyc, so a group may be only a fragment of its pathway.

1. Adenosylhomocysteinase, EC 3.3.1.1
   S-Adenosyl-L-homocysteine + H2O ⇌ Adenosine + L-Homocysteine  (cytosol)
   Genes: WP_010893556.1

2. Cystathionine beta synthase, EC 4.2.1.22
   L-Homocysteine + L-Serine → L-Cystathionine + H2O  (cytosol)
   Genes: WP_010893128.1

3. Cystathionine b-lyase, EC 4.4.1.8
   L-Cystathionine + H2O → L-Homocysteine + Ammonium + Pyruvate  (cytosol)

4. Methionine synthase, EC 2.1.1.13
   5-Methyltetrahydrofolate + L-Homocysteine → H+ + L-Methionine + 5,6,7,8-Tetrahydrofolate  (cytosol)
   Genes: WP_010894720.1

5. Methionine adenosyltransferase, EC 2.5.1.6
   ATP + H2O + L-Methionine → S-Adenosyl-L-methionine + Phosphate + Diphosphate  (cytosol)
   Genes: WP_010892922.1

6. Methionine oxidation (spontaneous)
   Hydrogen peroxide + L-Methionine → H2O + L-Methionine Sulfoxide  (cytosol)
   Genes: none (spontaneous)

7. L-methionine-S-oxide reductase, EC 1.8.4.14
   L-Methionine Sulfoxide + Reduced thioredoxin → H2O + L-Methionine + Oxidized thioredoxin  (cytosol)
   Genes: (WP_010894402.1 and WP_010895112.1) or (WP_010894402.1 and WP_031337691.1)

8. Methionine oxidation 2 (spontaneous)
   Hydrogen peroxide + L-Methionine → H2O + L-methionine-R-sulfoxide  (cytosol)
   Genes: none (spontaneous)

9. L-methionine-R-sulfoxide reductase, EC 1.8.4.14
   L-methionine-R-sulfoxide + Reduced thioredoxin → H2O + L-Methionine + Oxidized thioredoxin  (cytosol)
   Genes: (WP_010893369.1 and WP_010895112.1) or (WP_010893369.1 and WP_031337691.1)

10. METS, EC 2.1.1.13
   5-Methyltetrahydrofolate + L-Homocysteine → L-Methionine + 5,6,7,8-Tetrahydrofolate  (cytosol)
   Genes: WP_010894720.1

11. Homoserine O trans acetylase, EC 2.3.1.31
   Acetyl-CoA + L-Homoserine ⇌ Coenzyme A + O Acetyl L homoserine  (cytosol)
   Genes: WP_010894909.1 or WP_031338032.1

12. O acetylhomoserine  thiol  lyase, EC 2.5.1.49
   Hydrogen sulfide + O Acetyl L homoserine → Acetate + H+ + L-Homocysteine  (cytosol)

13. Homoserine O-succinyltransferase, EC 2.3.1.46
   L-Homoserine + Succinyl-CoA → Coenzyme A + O-Succinyl-L-homoserine  (cytosol)

14. O-succinylhomoserine lyase (L-cysteine), EC 2.5.1.48
   L-Cysteine + O-Succinyl-L-homoserine → L-Cystathionine + H+ + Succinate  (cytosol)
   Genes: WP_010893384.1

Genes: WP_010893556.1, WP_010893128.1, WP_010894909.1, WP_031338032.1, WP_010892922.1, WP_010894720.1, WP_010894402.1, WP_010895112.1, WP_031337691.1, WP_010893369.1, WP_010893384.1

Subsystem: Methionine Metabolism